Organism: Methyloradius palustris. Proteins placed by automatic annotation (unreviewed entries).

Sub-pathway: 2-oxobutanoate from L-threonine
Step 1 of 1: threonine ammonia-lyase (EC 4.3.1.19). Genes: ilvA (ZMTM_01360, A0A8D5JXL9)
  L-threonine = 2-oxobutanoate + NH4(+) [RHEA:22108]

Sub-pathway: L-isoleucine from 2-oxobutanoate
Step 1 of 4: acetolactate synthase (EC 2.2.1.6). Genes: ilvI (ZMTM_20100, A0A8D5JRS2), ilvH (ZMTM_20110, A0A8D5JZK5)
  2 pyruvate + H(+) = (2S)-2-acetolactate + CO2 [RHEA:25249]
Step 2 of 4: ketol-acid reductoisomerase (NADP(+)) (EC 1.1.1.86); ketol-acid reductoisomerase [NAD(P)(+)] (EC 1.1.1.383). Genes: ilvC (ZMTM_20120, A0A8D5K1H0)
  (2R)-2,3-dihydroxy-3-methylbutanoate + NADP(+) = (2S)-2-acetolactate + NADPH + H(+) [RHEA:22068]
  (2R,3R)-2,3-dihydroxy-3-methylpentanoate + NADP(+) = (S)-2-ethyl-2-hydroxy-3-oxobutanoate + NADPH + H(+) [RHEA:13493]
Step 3 of 4: dihydroxy-acid dehydratase (EC 4.2.1.9). Genes: ilvD1 (ZMTM_03190, A0A8D5G1P5)
  (2R,3R)-2,3-dihydroxy-3-methylpentanoate = (S)-3-methyl-2-oxopentanoate + H2O [RHEA:27694]
  (2R)-2,3-dihydroxy-3-methylbutanoate = 3-methyl-2-oxobutanoate + H2O [RHEA:24809]
Step 4 of 4: branched-chain-amino-acid transaminase (EC 2.6.1.42). Genes: ilvE (ZMTM_06610, A0A8D5JY61)
  L-leucine + 2-oxoglutarate = 4-methyl-2-oxopentanoate + L-glutamate [RHEA:18321]
  L-valine + 2-oxoglutarate = 3-methyl-2-oxobutanoate + L-glutamate [RHEA:24813]
  L-isoleucine + 2-oxoglutarate = (S)-3-methyl-2-oxopentanoate + L-glutamate [RHEA:24801]

Pathway: L-isoleucine biosynthesis (amino-acid biosynthesis) in Methyloradius palustris.
